One subsystem of AGORA2 Lachnospiraceae nov ERR2230144, a genome-scale metabolic model of Lachnospiraceae nov ERR2230144, version 2.01: 18 reactions and 17 genes.
Reactions are grouped by the subsystem they have in other AGORA2 strains.

1. Adenosylhomocysteinase, EC 3.3.1.1
   S-Adenosyl-L-homocysteine + Water <=> Adenosine + L-homocysteine  (cytoplasm)
   Genes: ERR2230144.contigs.RAST.CDS.2864
   MetaNetX MNXR578

2. O-Acetyl-L-homoserine acetate-lyase, EC 2.5.1.49
   O-Acetyl-L-homoserine + Reduced thioredoxin + thiosulfate(2-) <=> Acetate + proton + L-homocysteine + Sulfite + Oxidized thioredoxin  (cytoplasm)
   Genes: ERR2230144.contigs.RAST.CDS.2239 or ERR2230144.contigs.RAST.CDS.730
   MetaNetX MNXR93985

3. cysteine synthase (Thiosulfate), EC 2.5.1.47
   O-Acetyl-L-serine + Reduced thioredoxin + thiosulfate(2-) <=> Acetate + L-cysteine + proton + Sulfite + Oxidized thioredoxin  (cytoplasm)
   Genes: ERR2230144.contigs.RAST.CDS.1637
   MetaNetX MNXR82091

4. Cysteine Desulfhydrase, EC 4.4.1.1
   L-cysteine + Water => Hydrogen sulfide + Ammonium + Pyruvate  (cytoplasm)
   Genes: ERR2230144.contigs.RAST.CDS.1864 or ERR2230144.contigs.RAST.CDS.2855 or ERR2230144.contigs.RAST.CDS.1451
   MetaNetX MNXR82085

5. O-acetylhomoserine (thiol)-lyase, EC 2.5.1.49
   O-Acetyl-L-homoserine + Hydrogen sulfide => Acetate + proton + L-homocysteine  (cytoplasm)
   Genes: ERR2230144.contigs.RAST.CDS.2239 or ERR2230144.contigs.RAST.CDS.730
   MetaNetX MNXR30666

6. 5-MethyltetrahydrofolateL-homocysteine S-methyltransferase, EC 2.1.1.13
   5-Methyltetrahydrofolate + L-homocysteine <=> proton + L-methionine + 5,6,7,8-Tetrahydrofolate  (cytoplasm)
   Genes: ERR2230144.contigs.RAST.CDS.563 or ERR2230144.contigs.RAST.CDS.564
   MetaNetX MNXR3495

7. Methionine Adenosyltransferase, EC 2.5.1.6
   ATP + Water + L-methionine => S-Adenosyl-L-methionine + hydrogenphosphate + Diphosphate  (cytoplasm)
   Genes: ERR2230144.contigs.RAST.CDS.3678
   Rhea 21083; KEGG R00177; MetaNetX MNXR101407

8. cysteine synthase, EC 2.5.1.47
   O-Acetyl-L-serine + Hydrogen sulfide => Acetate + L-cysteine + proton  (cytoplasm)
   Genes: ERR2230144.contigs.RAST.CDS.1637
   MetaNetX MNXR30965

9. O-Acetyl-L-homoserine succinate-lyase (adding cysteine), EC 2.5.1.48
   O-Acetyl-L-homoserine + L-cysteine => Acetate + L-cystathionine + proton  (cytoplasm)
   Genes: ERR2230144.contigs.RAST.CDS.2856
   MetaNetX MNXR79604

10. cystathionine b-lyase, EC 4.4.1.8
   L-cystathionine + Water => L-homocysteine + Ammonium + Pyruvate  (cytoplasm)
   Genes: ERR2230144.contigs.RAST.CDS.2855 or ERR2230144.contigs.RAST.CDS.1864 or ERR2230144.contigs.RAST.CDS.1451
   MetaNetX MNXR93712

11. O-succinylhomoserine lyase reversible, EC 4.2.99.9
   L-cysteine + O-Succinyl-L-homoserine <=> L-cystathionine + proton + Succinate  (cytoplasm)
   Genes: ERR2230144.contigs.RAST.CDS.2856
   MetaNetX MNXR15065

12. O-succinylhomoserine lyase (H2S), irreversible, EC 4.2.99.9
   Hydrogen sulfide + O-Succinyl-L-homoserine => proton + L-homocysteine + Succinate  (cytoplasm)
   Genes: ERR2230144.contigs.RAST.CDS.2239 or ERR2230144.contigs.RAST.CDS.730
   MetaNetX MNXR32404

13. S-adenosylhomocysteine nucleosidase reversible, EC 3.2.2.9
   S-Adenosyl-L-homocysteine + Water <=> Adenine + S-Ribosyl-L-homocysteine  (cytoplasm)
   Genes: ERR2230144.contigs.RAST.CDS.3360 and ERR2230144.contigs.RAST.CDS.3360
   MetaNetX MNXR579

14. S-ribosylhomocysteine cleavage enzyme, EC 4.4.1.21
   S-Ribosyl-L-homocysteine => 4,5-dihydroxy-2,3-pentanedione + L-homocysteine  (cytoplasm)
   Genes: ERR2230144.contigs.RAST.CDS.2563
   MetaNetX MNXR4623

15. homoserine O-succinyltransferase, EC 2.3.1.46
   L-homoserine + Succinyl-CoA => Coenzyme A + O-Succinyl-L-homoserine  (cytoplasm)
   Genes: ERR2230144.contigs.RAST.CDS.829
   MetaNetX MNXR3051

16. O-succinylhomoserine lyase (elimination)
   Water + O-Succinyl-L-homoserine => 2-Oxobutanoate + proton + Ammonium + Succinate  (cytoplasm)
   Genes: ERR2230144.contigs.RAST.CDS.2856

17. Serine acetyltransferase (EC 2.3.1.30)
   Acetyl-CoA + L-serine => O-Acetyl-L-serine + Coenzyme A  (cytoplasm)
   Genes: ERR2230144.contigs.RAST.CDS.1968
   MetaNetX MNXR4808

18. L-Serine Ammonia-Lyase Ec:4.3.1.17
   L-serine => Ammonium + Pyruvate  (cytoplasm)
   Genes: ERR2230144.contigs.RAST.CDS.1846 and ERR2230144.contigs.RAST.CDS.1845
   MetaNetX MNXR84190

Genes: ERR2230144.contigs.RAST.CDS.2864, ERR2230144.contigs.RAST.CDS.3360, ERR2230144.contigs.RAST.CDS.2239, ERR2230144.contigs.RAST.CDS.730, ERR2230144.contigs.RAST.CDS.1864, ERR2230144.contigs.RAST.CDS.2855, ERR2230144.contigs.RAST.CDS.1451, ERR2230144.contigs.RAST.CDS.1637, ERR2230144.contigs.RAST.CDS.829, ERR2230144.contigs.RAST.CDS.3678, ERR2230144.contigs.RAST.CDS.2856, ERR2230144.contigs.RAST.CDS.563, ERR2230144.contigs.RAST.CDS.564, ERR2230144.contigs.RAST.CDS.2563, ERR2230144.contigs.RAST.CDS.1968, ERR2230144.contigs.RAST.CDS.1846, ERR2230144.contigs.RAST.CDS.1845

Subsystem: Methionine and cysteine metabolism